Organism: Paramagnetospirillum magnetotacticum MS-1. Proteins placed by automatic annotation (unreviewed entries).

Member: cysteine desulfurase (EC 2.8.1.7). Genes: iscS (CCC_02923, A0A0C2YK65)
  (sulfur carrier)-H + L-cysteine = (sulfur carrier)-SH + L-alanine [RHEA:43892]

Pathway: iron-sulfur cluster biosynthesis (cofactor biosynthesis) in Paramagnetospirillum magnetotacticum MS-1.
